Pathway: DNA replication - Intrasporangium calvum
KEGG pathway ica03030
Organism: Intrasporangium calvum (Prokaryotes > Bacteria > Actinomycetota > Intrasporangium)
Projected from a reference pathway through KEGG orthologs, so not all of it need apply to this organism.
Only part of this genome's gene assignments is listed here.
Class: Genetic Information Processing > Replication and repair

Genes:
* Intca_2382: DNA ligase, NAD-dependent [K01972; EC 6.5.1.2]
* Intca_2247: DnaB domain protein helicase domain protein [K02314; EC 5.6.2.3]
* Intca_3603: replicative DNA helicase [K02314; EC 5.6.2.3]
* Intca_2113: DNA primase [K02316; EC 2.7.7.101]
* Intca_3124: DNA primase catalytic core domain [K02316; EC 2.7.7.101]
* Intca_1656: DNA polymerase I [K02335; EC 2.7.7.7]
* Intca_1531: DNA polymerase III, alpha subunit [K02337; EC 2.7.7.7]
* Intca_0002: DNA polymerase III, beta subunit [K02338; EC 2.7.7.7]
* Intca_2158: DNA polymerase III, delta subunit [K02340; EC 2.7.7.7]
* Intca_0571: DNA polymerase III, delta prime subunit [K02341; EC 2.7.7.7]
* Intca_1978: DNA polymerase III, epsilon subunit [K02342; EC 2.7.7.7]
* Intca_3422: Exonuclease RNase T and DNA polymerase III [K02342; EC 2.7.7.7]
* Intca_0428: DNA polymerase III, subunits gamma and tau [K02343; EC 2.7.7.7]
* Intca_1339: single-strand binding protein [K03111]
* Intca_1763: single-strand binding protein/Primosomal replication protein n [K03111]
* Intca_3616: single-strand binding protein [K03111]
* Intca_2285: Ribonuclease H [K03470; EC 3.1.26.4]
* Intca_2049: ribonuclease H [K22316; EC 3.1.26.4, 3.1.3.73]
